Cell Envelope Biosynthesis in Acetobacter cibinongensis 4H 1
Subsystem of EMBL GEMs Acetobacter cibinongensis 4H 1, a genome-scale metabolic model of Acetobacter cibinongensis 4H 1. It holds 108 reactions and 37 genes.
The model file names no subsystems; reactions are grouped by the subsystem or pathway that their identifiers have in BiGG, VMH, KEGG or MetaCyc, so a group may be only a fragment of its pathway.

1. 3-oxoacyl-[acyl-carrier-protein] reductase (n-C4:0) (3OAR40), EC 1.1.1.100
   Acetoacetyl-ACP + H+ + NADPH ⇌ (3R)-3-Hydroxyacyl-[acyl-carrier protein] + NADP+  (cytosol)
   Genes: WP_048837704.1 or WP_048838418.1 or WP_048839272.1 or WP_048839679.1

2. 3-hydroxyacyl-[acyl-carrier-protein] dehydratase (n-C4:0) (3HAD40), EC 4.2.1.58
   (3R)-3-Hydroxyacyl-[acyl-carrier protein] → But-2-enoyl-[acyl-carrier protein] + H2O  (cytosol)
   Genes: WP_048838484.1

3. Enoyl-[acyl-carrier-protein] reductase (NADH) (n-C4:0) (EAR40x), EC 2.3.1.-
   But-2-enoyl-[acyl-carrier protein] + H+ + NADH → Butyryl-ACP (n-C4:0ACP) + NAD+  (cytosol)
   Genes: WP_048839294.1

4. 3-oxoacyl-[acyl-carrier-protein] synthase (n-C6:0) (3OAS60), EC 2.3.1.86
   Butyryl-ACP (n-C4:0ACP) + H+ + Malonyl-[acyl-carrier protein] → 3-Oxohexanoyl-[acyl-carrier protein] + Acyl carrier protein + CO2  (cytosol)
   Genes: WP_048837854.1 or WP_048838780.1 or WP_084597641.1

5. 3-oxoacyl-[acyl-carrier-protein] reductase (n-C6:0) (3OAR60), EC 2.3.1.86
   3-Oxohexanoyl-[acyl-carrier protein] + H+ + NADPH ⇌ (R)-3-Hydroxyhexanoyl-[acyl-carrier protein] + NADP+  (cytosol)
   Genes: WP_048837704.1 or WP_048838418.1 or WP_048839272.1 or WP_048839679.1

6. 3-hydroxyacyl-[acyl-carrier-protein] dehydratase (n-C6:0) (3HAD60), EC 4.2.1.59
   (R)-3-Hydroxyhexanoyl-[acyl-carrier protein] → H2O + Trans-Hex-2-enoyl-[acyl-carrier protein]  (cytosol)
   Genes: WP_048838484.1

7. Enoyl-[acyl-carrier-protein] reductase (NADH) (n-C6:0) (EAR60x), EC 2.3.1.-
   H+ + NADH + Trans-Hex-2-enoyl-[acyl-carrier protein] → Hexanoyl-ACP (n-C6:0ACP) + NAD+  (cytosol)
   Genes: WP_048839294.1

8. 3-oxoacyl-[acyl-carrier-protein] synthase (n-C8:0) (3OAS80), EC 2.3.1.86
   H+ + Hexanoyl-ACP (n-C6:0ACP) + Malonyl-[acyl-carrier protein] → 3-Oxooctanoyl-[acyl-carrier protein] + Acyl carrier protein + CO2  (cytosol)
   Genes: WP_048837854.1 or WP_048838780.1 or WP_084597641.1

9. 3-oxoacyl-[acyl-carrier-protein] reductase (n-C8:0) (3OAR80), EC 2.3.1.86
   3-Oxooctanoyl-[acyl-carrier protein] + H+ + NADPH ⇌ (R)-3-Hydroxyoctanoyl-[acyl-carrier protein] + NADP+  (cytosol)
   Genes: WP_048837704.1 or WP_048838418.1 or WP_048839272.1 or WP_048839679.1

10. 3-hydroxyacyl-[acyl-carrier-protein] dehydratase (n-C8:0) (3HAD80), EC 4.2.1.59
   (R)-3-Hydroxyoctanoyl-[acyl-carrier protein] → H2O + Trans-Oct-2-enoyl-[acyl-carrier protein]  (cytosol)
   Genes: WP_048838484.1

11. Enoyl-[acyl-carrier-protein] reductase (NADH) (n-C8:0) (EAR80x), EC 2.3.1.-
   H+ + NADH + Trans-Oct-2-enoyl-[acyl-carrier protein] → NAD+ + Octanoyl-ACP (n-C8:0ACP)  (cytosol)
   Genes: WP_048839294.1

12. 3-oxoacyl-[acyl-carrier-protein] synthase (n-C10:0) (3OAS100), EC 2.3.1.86
   H+ + Malonyl-[acyl-carrier protein] + Octanoyl-ACP (n-C8:0ACP) → 3-Oxodecanoyl-[acyl-carrier protein] + Acyl carrier protein + CO2  (cytosol)
   Genes: WP_048837854.1 or WP_048838780.1 or WP_084597641.1

13. 3-oxoacyl-[acyl-carrier-protein] reductase (n-C10:0) (3OAR100), EC 2.3.1.86
   3-Oxodecanoyl-[acyl-carrier protein] + H+ + NADPH ⇌ (R)-3-Hydroxydecanoyl-[acyl-carrier protein] + NADP+  (cytosol)
   Genes: WP_048837704.1 or WP_048838418.1 or WP_048839272.1 or WP_048839679.1

14. 3-hydroxyacyl-[acyl-carrier-protein] dehydratase (n-C10:0) (3HAD100), EC 4.2.1.59
   (R)-3-Hydroxydecanoyl-[acyl-carrier protein] → H2O + Trans-Dec-2-enoyl-[acyl-carrier protein]  (cytosol)
   Genes: WP_048838484.1

15. Enoyl-[acyl-carrier-protein] reductase (NADH) (n-C10:0) (EAR100x), EC 2.3.1.-
   H+ + NADH + Trans-Dec-2-enoyl-[acyl-carrier protein] → Decanoyl-ACP (n-C10:0ACP) + NAD+  (cytosol)
   Genes: WP_048839294.1

16. 3-oxoacyl-[acyl-carrier-protein] synthase (n-C12:0) (3OAS120), EC 2.3.1.86
   Decanoyl-ACP (n-C10:0ACP) + H+ + Malonyl-[acyl-carrier protein] → 3-Oxododecanoyl-[acyl-carrier protein] + Acyl carrier protein + CO2  (cytosol)
   Genes: WP_048837854.1 or WP_048838780.1 or WP_084597641.1

17. 3-oxoacyl-[acyl-carrier-protein] reductase (n-C12:0) (3OAR120), EC 2.3.1.86
   3-Oxododecanoyl-[acyl-carrier protein] + H+ + NADPH ⇌ (R)-3-Hydroxydodecanoyl-[acyl-carrier protein] + NADP+  (cytosol)
   Genes: WP_048837704.1 or WP_048838418.1 or WP_048839272.1 or WP_048839679.1

18. 3-hydroxyacyl-[acyl-carrier-protein] dehydratase (n-C12:0) (3HAD120), EC 4.2.1.59
   (R)-3-Hydroxydodecanoyl-[acyl-carrier protein] → H2O + Trans-Dodec-2-enoyl-[acyl-carrier protein]  (cytosol)
   Genes: WP_048838484.1

19. Enoyl-[acyl-carrier-protein] reductase (NADH) (n-C12:0) (EAR120x), EC 2.3.1.-
   H+ + NADH + Trans-Dodec-2-enoyl-[acyl-carrier protein] → Dodecanoyl-ACP (n-C12:0ACP) + NAD+  (cytosol)
   Genes: WP_048839294.1

20. 3-oxoacyl-[acyl-carrier-protein] synthase (n-C14:0) (3OAS140), EC 2.3.1.86
   Dodecanoyl-ACP (n-C12:0ACP) + H+ + Malonyl-[acyl-carrier protein] → 3-Oxotetradecanoyl-[acyl-carrier protein] + Acyl carrier protein + CO2  (cytosol)
   Genes: WP_048837854.1 or WP_048838780.1 or WP_084597641.1

21. 3-oxoacyl-[acyl-carrier-protein] reductase (n-C14:0) (3OAR140), EC 2.3.1.86
   3-Oxotetradecanoyl-[acyl-carrier protein] + H+ + NADPH ⇌ (R)-3-Hydroxytetradecanoyl-[acyl-carrier protein] + NADP+  (cytosol)
   Genes: WP_048837704.1 or WP_048838418.1 or WP_048839272.1 or WP_048839679.1

22. 3-hydroxyacyl-[acyl-carrier-protein] dehydratase (n-C14:0) (3HAD140), EC 4.2.1.59
   (R)-3-Hydroxytetradecanoyl-[acyl-carrier protein] → H2O + Trans-Tetradec-2-enoyl-[acyl-carrier protein]  (cytosol)
   Genes: WP_048838484.1

23. Enoyl-[acyl-carrier-protein] reductase (NADH) (n-C14:0) (EAR140x), EC 2.3.1.-
   H+ + NADH + Trans-Tetradec-2-enoyl-[acyl-carrier protein] → Myristoyl-ACP (n-C14:0ACP) + NAD+  (cytosol)
   Genes: WP_048839294.1

24. 3-oxoacyl-[acyl-carrier-protein] synthase (n-C16:0) (3OAS160), EC 2.3.1.86
   H+ + Malonyl-[acyl-carrier protein] + Myristoyl-ACP (n-C14:0ACP) → 3-Oxohexadecanoyl-[acyl-carrier protein] + Acyl carrier protein + CO2  (cytosol)
   Genes: WP_048837854.1 or WP_048838780.1 or WP_084597641.1

25. 3-oxoacyl-[acyl-carrier-protein] reductase (n-C16:0) (3OAR160), EC 2.3.1.86
   3-Oxohexadecanoyl-[acyl-carrier protein] + H+ + NADPH ⇌ R-3-hydroxypalmitoyl-[acyl-carrier protein] + NADP+  (cytosol)
   Genes: WP_048837704.1 or WP_048838418.1 or WP_048839272.1 or WP_048839679.1

26. 3-hydroxyacyl-[acyl-carrier-protein] dehydratase (n-C16:0) (3HAD160), EC 4.2.1.59
   R-3-hydroxypalmitoyl-[acyl-carrier protein] → H2O + Trans-Hexadec-2-enoyl-[acyl-carrier protein]  (cytosol)
   Genes: WP_048838484.1

27. Enoyl-[acyl-carrier-protein] reductase (NADH) (n-C16:0) (EAR160x), EC 1.3.1.9
   H+ + NADH + Trans-Hexadec-2-enoyl-[acyl-carrier protein] → NAD+ + Palmitoyl-ACP (n-C16:0ACP)  (cytosol)
   Genes: WP_048839294.1

28. 3-oxoacyl-[acyl-carrier-protein] synthase (n-C18:0) (3OAS180), EC 2.3.1.41
   H+ + Malonyl-[acyl-carrier protein] + Palmitoyl-ACP (n-C16:0ACP) → 3-Oxooctadecanoyl-[acyl-carrier protein] + Acyl carrier protein + CO2  (cytosol)
   Genes: WP_048837854.1 or WP_048838780.1 or WP_084597641.1

29. 3-oxoacyl-[acyl-carrier-protein] reductase (n-C18:0) (3OAR180), EC 1.1.1.100
   3-Oxooctadecanoyl-[acyl-carrier protein] + H+ + NADPH ⇌ (R)-3-Hydroxyoctadecanoyl-[acyl-carrier protein] + NADP+  (cytosol)
   Genes: WP_048837704.1 or WP_048838418.1 or WP_048839272.1 or WP_048839679.1

30. 3-hydroxyacyl-[acyl-carrier-protein] dehydratase (n-C18:0) (3HAD180), EC 4.2.1.61
   (R)-3-Hydroxyoctadecanoyl-[acyl-carrier protein] → H2O + Trans-octadec-2-enoyl-[acyl-carrier protein]  (cytosol)
   Genes: WP_048838484.1

31. Enoyl-[acyl-carrier-protein] reductase (NADH) (n-C18:0) (EAR180x), EC 1.3.1.9
   H+ + NADH + Trans-octadec-2-enoyl-[acyl-carrier protein] → NAD+ + Octadecanoyl-ACP (n-C18:0ACP)  (cytosol)
   Genes: WP_048839294.1

32. Enoyl-[acyl-carrier-protein] reductase (NADPH) (n-C18:0) (EAR180y), EC 1.3.1.10
   H+ + NADPH + Trans-octadec-2-enoyl-[acyl-carrier protein] → NADP+ + Octadecanoyl-ACP (n-C18:0ACP)  (cytosol)
   Genes: WP_048839294.1

33. Acyl-[acyl-carrier-protein] synthetase (n-C14:0) (AACPS1), EC 6.2.1.20
   Acyl carrier protein + ATP + Tetradecanoate (n-C14:0) → AMP + Myristoyl-ACP (n-C14:0ACP) + Diphosphate  (cytosol)

34. Acyl-[acyl-carrier-protein] synthetase  (n-C14:1) (AACPS2), EC 6.2.1.20
   Acyl carrier protein + ATP + Tetradecenoate (n-C14:1) → AMP + Diphosphate + Cis-tetradec-7-enoyl-[acyl-carrier protein] (n-C14:1)  (cytosol)

35. 3-oxoacyl-[acyl-carrier-protein] synthase (n-C16:1) (3OAS161), EC 2.3.1.41
   H+ + Malonyl-[acyl-carrier protein] + Cis-tetradec-7-enoyl-[acyl-carrier protein] (n-C14:1) → 3-oxo-cis-palm-9-eoyl-[acyl-carrier protein] + Acyl carrier protein + CO2  (cytosol)
   Genes: WP_048837854.1 or WP_048838780.1 or WP_084597641.1

36. 3-oxoacyl-[acyl-carrier-protein] reductase (n-C16:1) (3OAR161), EC 1.1.1.100
   3-oxo-cis-palm-9-eoyl-[acyl-carrier protein] + H+ + NADPH → (R)-3-hydroxy-cis-palm-9-eoyl-[acyl-carrier protein] + NADP+  (cytosol)
   Genes: WP_048837704.1 or WP_048838418.1 or WP_048839272.1 or WP_048839679.1

37. 3-hydroxyacyl-[acyl-carrier-protein] dehydratase (n-C16:1) (3HAD161), EC 4.2.1.61
   (R)-3-hydroxy-cis-palm-9-eoyl-[acyl-carrier protein] → H2O + Trans-3-cis-9-palmitoleoyl-[acyl-carrier protein]  (cytosol)
   Genes: WP_048838484.1

38. Enoyl-[acyl-carrier-protein] reductase (NADH) (n-C16:1) (EAR161x), EC 1.3.1.9
   H+ + NADH + Trans-3-cis-9-palmitoleoyl-[acyl-carrier protein] → Cis-hexadec-9-enoyl-[acyl-carrier protein] (n-C16:1) + NAD+  (cytosol)
   Genes: WP_048839294.1

39. 3-oxoacyl-[acyl-carrier-protein] synthase (n-C18:1) (3OAS181), EC 2.3.1.179
   H+ + Cis-hexadec-9-enoyl-[acyl-carrier protein] (n-C16:1) + Malonyl-[acyl-carrier protein] → 3-oxo-cis-vacc-11-enoyl-[acyl-carrier protein] + Acyl carrier protein + CO2  (cytosol)
   Genes: WP_048837854.1 or WP_048838780.1 or WP_084597641.1

40. 3-oxoacyl-[acyl-carrier-protein] reductase (n-C18:1) (3OAR181), EC 1.1.1.100
   3-oxo-cis-vacc-11-enoyl-[acyl-carrier protein] + H+ + NADPH → (R)-3-hydroxy-cis-vacc-11-enoyl-[acyl-carrier protein] + NADP+  (cytosol)
   Genes: WP_048837704.1 or WP_048838418.1 or WP_048839272.1 or WP_048839679.1

41. 3-hydroxyacyl-[acyl-carrier-protein] dehydratase (n-C18:1) (3HAD181), EC 4.2.1.61
   (R)-3-hydroxy-cis-vacc-11-enoyl-[acyl-carrier protein] → H2O + Trans-3-cis-11-vacceoyl-[acyl-carrier protein]  (cytosol)
   Genes: WP_048838484.1

42. Enoyl-[acyl-carrier-protein] reductase (NADH) (n-C18:1) (EAR181x), EC 1.3.1.9
   H+ + NADH + Trans-3-cis-11-vacceoyl-[acyl-carrier protein] → NAD+ + Cis-octadec-11-enoyl-[acyl-carrier protein] (n-C18:1)  (cytosol)
   Genes: WP_048839294.1

43. Enoyl-[acyl-carrier-protein] reductase (NADPH) (n-C18:1) (EAR181y), EC 1.3.1.10
   H+ + NADPH + Trans-3-cis-11-vacceoyl-[acyl-carrier protein] → NADP+ + Cis-octadec-11-enoyl-[acyl-carrier protein] (n-C18:1)  (cytosol)
   Genes: WP_048839294.1

44. Acyl-[acyl-carrier-protein] synthetase  (n-C16:0) (AACPS3), EC 6.2.1.20
   Acyl carrier protein + ATP + Hexadecanoate (n-C16:0) → AMP + Palmitoyl-ACP (n-C16:0ACP) + Diphosphate  (cytosol)

45. Acyl-[acyl-carrier-protein] synthetase  (n-C16:1) (AACPS4)
   Acyl carrier protein + ATP + Hexadecenoate (n-C16:1) → AMP + Cis-hexadec-9-enoyl-[acyl-carrier protein] (n-C16:1) + Diphosphate  (cytosol)

46. Acyl-[acyl-carrier-protein] synthetase  (n-C18:0) (AACPS6), EC 6.2.1.20
   Acyl carrier protein + ATP + Octadecanoate (n-C18:0) → AMP + Octadecanoyl-ACP (n-C18:0ACP) + Diphosphate  (cytosol)

47. Acyl-[acyl-carrier-protein] synthetase  (n-C12:0) (AACPS7), EC 6.2.1.
   Acyl carrier protein + ATP + Dodecanoate (n-C12:0) → AMP + Dodecanoyl-ACP (n-C12:0ACP) + Diphosphate  (cytosol)

48. Enoyl-[acyl-carrier-protein] reductase (NADPH) (n-C16:1) (EAR161y), EC 1.3.1.10
   H+ + NADPH + Trans-3-cis-9-palmitoleoyl-[acyl-carrier protein] → Cis-hexadec-9-enoyl-[acyl-carrier protein] (n-C16:1) + NADP+  (cytosol)
   Genes: WP_048839294.1

49. Enoyl-[acyl-carrier-protein] reductase (NADPH) (n-C16:0) (EAR160y), EC 1.3.1.10
   H+ + NADPH + Trans-Hexadec-2-enoyl-[acyl-carrier protein] → NADP+ + Palmitoyl-ACP (n-C16:0ACP)  (cytosol)
   Genes: WP_048839294.1

50. Enoyl-[acyl-carrier-protein] reductase (NADPH) (n-C14:0) (EAR140y), EC 2.3.1.86
   H+ + NADPH + Trans-Tetradec-2-enoyl-[acyl-carrier protein] → Myristoyl-ACP (n-C14:0ACP) + NADP+  (cytosol)
   Genes: WP_048839294.1

51. Enoyl-[acyl-carrier-protein] reductase (NADPH) (n-C12:0) (EAR120y), EC 2.3.1.86
   H+ + NADPH + Trans-Dodec-2-enoyl-[acyl-carrier protein] → Dodecanoyl-ACP (n-C12:0ACP) + NADP+  (cytosol)
   Genes: WP_048839294.1

52. Enoyl-[acyl-carrier-protein] reductase (NADPH) (n-C10:0) (EAR100y), EC 2.3.1.86
   H+ + NADPH + Trans-Dec-2-enoyl-[acyl-carrier protein] → Decanoyl-ACP (n-C10:0ACP) + NADP+  (cytosol)
   Genes: WP_048839294.1

53. Trans-2-decenoyl-ACP isomerase (T2DECAI)
   Trans-Dec-2-enoyl-[acyl-carrier protein] ⇌ Cis-dec-3-enoyl-[acyl-carrier protein] (n-C10:1)  (cytosol)
   Genes: WP_048838484.1

54. 3-oxoacyl-[acyl-carrier-protein] synthase (n-C12:1) (3OAS121), EC 2.3.1.41
   Cis-dec-3-enoyl-[acyl-carrier protein] (n-C10:1) + H+ + Malonyl-[acyl-carrier protein] → 3-oxo-cis-dodec-5-enoyl-[acyl-carrier protein] + Acyl carrier protein + CO2  (cytosol)
   Genes: WP_048837854.1 or WP_048838780.1 or WP_084597641.1

55. 3-oxoacyl-[acyl-carrier-protein] reductase (n-C12:1) (3OAR121), EC 1.1.1.100
   3-oxo-cis-dodec-5-enoyl-[acyl-carrier protein] + H+ + NADPH → (R)-3-hydroxy-cis-dodec-5-enoyl-[acyl-carrier protein] + NADP+  (cytosol)
   Genes: WP_048837704.1 or WP_048838418.1 or WP_048839272.1 or WP_048839679.1

56. 3-hydroxyacyl-[acyl-carrier-protein] dehydratase (n-C12:1) (3HAD121), EC 4.2.1.61
   (R)-3-hydroxy-cis-dodec-5-enoyl-[acyl-carrier protein] → H2O + Trans-3-cis-5-dodecenoyl-[acyl-carrier protein]  (cytosol)
   Genes: WP_048838484.1

57. Enoyl-[acyl-carrier-protein] reductase (NADH) (n-C12:1) (EAR121x), EC 1.3.1.9
   H+ + NADH + Trans-3-cis-5-dodecenoyl-[acyl-carrier protein] → Cis-dodec-5-enoyl-[acyl-carrier protein] (n-C12:1) + NAD+  (cytosol)
   Genes: WP_048839294.1

58. 3-oxoacyl-[acyl-carrier-protein] synthase (n-C14:1) (3OAS141), EC 2.3.1.41
   Cis-dodec-5-enoyl-[acyl-carrier protein] (n-C12:1) + H+ + Malonyl-[acyl-carrier protein] → 3-oxo-cis-myristol-7-eoyl-[acyl-carrier protein] + Acyl carrier protein + CO2  (cytosol)
   Genes: WP_048837854.1 or WP_048838780.1 or WP_084597641.1

59. 3-oxoacyl-[acyl-carrier-protein] reductase (n-C14:1) (3OAR141), EC 1.1.1.100
   3-oxo-cis-myristol-7-eoyl-[acyl-carrier protein] + H+ + NADPH → (R)-3-hydroxy-cis-myristol-7-eoyl-[acyl-carrier protein] + NADP+  (cytosol)
   Genes: WP_048837704.1 or WP_048838418.1 or WP_048839272.1 or WP_048839679.1

60. 3-hydroxyacyl-[acyl-carrier-protein] dehydratase (n-C14:1) (3HAD141), EC 4.2.1.61
   (R)-3-hydroxy-cis-myristol-7-eoyl-[acyl-carrier protein] → H2O + Trans-3-cis-7-myristoleoyl-[acyl-carrier protein]  (cytosol)
   Genes: WP_048838484.1

61. Enoyl-[acyl-carrier-protein] reductase (NADH) (n-C14:1) (EAR141x), EC 1.3.1.9
   H+ + NADH + Trans-3-cis-7-myristoleoyl-[acyl-carrier protein] → NAD+ + Cis-tetradec-7-enoyl-[acyl-carrier protein] (n-C14:1)  (cytosol)
   Genes: WP_048839294.1

62. Enoyl-[acyl-carrier-protein] reductase (NADPH) (n-C14:1) (EAR141y), EC 1.3.1.10
   H+ + NADPH + Trans-3-cis-7-myristoleoyl-[acyl-carrier protein] → NADP+ + Cis-tetradec-7-enoyl-[acyl-carrier protein] (n-C14:1)  (cytosol)
   Genes: WP_048839294.1

63. Enoyl-[acyl-carrier-protein] reductase (NADPH) (n-C12:1) (EAR121y), EC 1.3.1.10
   H+ + NADPH + Trans-3-cis-5-dodecenoyl-[acyl-carrier protein] → Cis-dodec-5-enoyl-[acyl-carrier protein] (n-C12:1) + NADP+  (cytosol)
   Genes: WP_048839294.1

64. Enoyl-[acyl-carrier-protein] reductase (NADPH) (n-C8:0) (EAR80y), EC 2.3.1.86
   H+ + NADPH + Trans-Oct-2-enoyl-[acyl-carrier protein] → NADP+ + Octanoyl-ACP (n-C8:0ACP)  (cytosol)
   Genes: WP_048839294.1

65. Enoyl-[acyl-carrier-protein] reductase (NADPH) (n-C6:0) (EAR60y), EC 2.3.1.86
   H+ + NADPH + Trans-Hex-2-enoyl-[acyl-carrier protein] → Hexanoyl-ACP (n-C6:0ACP) + NADP+  (cytosol)
   Genes: WP_048839294.1

66. Enoyl-[acyl-carrier-protein] reductase (NADPH) (n-C4:0) (EAR40y), EC 2.3.1.86
   But-2-enoyl-[acyl-carrier protein] + H+ + NADPH → Butyryl-ACP (n-C4:0ACP) + NADP+  (cytosol)
   Genes: WP_048839294.1

67. D-alanine-D-alanine ligase (reversible) (ALAALAr), EC 6.3.2.4
   2 D-Alanine + ATP ⇌ ADP + D-Alanyl-D-alanine + H+ + Phosphate  (cytosol)
   Genes: WP_048838011.1

68. UDP-N-acetylmuramoyl-L-alanyl-D-glutamyl-meso-2,6-diaminopimeloyl-D-alanyl-D-alanine synthetase (UGMDDS), EC 6.3.2.10
   D-Alanyl-D-alanine + ATP + UDP-N-acetylmuramoyl-L-alanyl-D-gamma-glutamyl-meso-2,6-diaminopimelate → ADP + H+ + Phosphate + UDP-N-acetylmuramoyl-L-alanyl-D-glutamyl-meso-2,6-diaminopimeloyl-D-alanyl-D-alanine  (cytosol)
   Genes: WP_048838018.1

69. Phospho-N-acetylmuramoyl-pentapeptide-transferase (meso-2,6-diaminopimelate) (PAPPT3), EC 2.7.8.13
   Undecaprenyl phosphate + UDP-N-acetylmuramoyl-L-alanyl-D-glutamyl-meso-2,6-diaminopimeloyl-D-alanyl-D-alanine → Undecaprenyl-diphospho-N-acetylmuramoyl-L-alanyl-D-glutamyl-meso-2,6-diaminopimeloyl-D-alanyl-D-alanine + UMP  (cytosol)
   Genes: WP_048838017.1

70. UDP-N-acetylglucosamine-N-acetylmuramyl-(pentapeptide)pyrophosphoryl-undecaprenol N-acetylglucosamine transferase (UAGPT3), EC 2.4.1.227
   UDP-N-acetyl-D-glucosamine + Undecaprenyl-diphospho-N-acetylmuramoyl-L-alanyl-D-glutamyl-meso-2,6-diaminopimeloyl-D-alanyl-D-alanine → H+ + Undecaprenyl-diphospho-N-acetylmuramoyl-(N-acetylglucosamine)-L-ala-D-glu-meso-2,6-diaminopimeloyl-D-ala-D-ala + UDP  (cytosol)
   Genes: WP_048838014.1

71. Ethanolamine ammonia-lyase (ETHAAL), EC 4.3.1.7
   Ethanolamine → Acetaldehyde + Ammonium  (cytosol)
   Genes: WP_048837867.1 and WP_048837868.1

72. Fatty-acid-CoA thioesterase (tetradecanoate) (FACOAE140), EC 3.1.2.2
   H2O + Tetradecanoyl-CoA (n-C14:0CoA) → CoA + H+ + Tetradecanoate (n-C14:0)  (cytosol)
   Genes: WP_048837377.1

73. Fatty-acid-CoA thioesterase (hexadecanoate) (FACOAE160), EC 3.1.2.22
   H2O + Palmitoyl-CoA (n-C16:0CoA) → CoA + H+ + Hexadecanoate (n-C16:0)  (cytosol)
   Genes: WP_048837377.1

74. Fatty-acid-CoA thioesterase (octadecenoate) (FACOAE181)
   H2O + Octadecenoyl-CoA (n-C18:1CoA) → CoA + H+ + Octadecenoate (n-C18:1)  (cytosol)

75. Fatty-acid-CoA thioesterase (octanoate) (FACOAE80)
   H2O + Octanoyl-CoA (n-C8:0CoA) → CoA + H+ + Octanoate (n-C8:0)  (cytosol)

76. Fatty-acid-CoA ligase (tetradecenoate transport via vectoral Co-A coupling) (FACOAL141t2pp)
   ATP [cytosol] + CoA [cytosol] + H+ [periplasm] + Tetradecenoate (n-C14:1) [periplasm] → AMP [cytosol] + H+ [cytosol] + Diphosphate [cytosol] + Tetradecenoyl-CoA (n-C14:1CoA) [cytosol]

77. Fatty-acid-CoA thioesterase (tetradecenoate) (FACOAE141)
   H2O + Tetradecenoyl-CoA (n-C14:1CoA) → CoA + H+ + Tetradecenoate (n-C14:1)  (cytosol)

78. Fatty-acid-CoA ligase (hexadecenoate transport via vectoral Co-A coupling) (FACOAL161t2pp)
   ATP [cytosol] + CoA [cytosol] + H+ [periplasm] + Hexadecenoate (n-C16:1) [periplasm] → AMP [cytosol] + H+ [cytosol] + Hexadecenoyl-CoA (n-C16:1CoA) [cytosol] + Diphosphate [cytosol]

79. Fatty-acid-CoA thioesterase (hexadecenoate) (FACOAE161)
   H2O + Hexadecenoyl-CoA (n-C16:1CoA) → CoA + H+ + Hexadecenoate (n-C16:1)  (cytosol)
   Genes: WP_048837377.1

80. Glucosamine-1-phosphate N-acetyltransferase (G1PACT), EC 2.3.1.157
   Acetyl-CoA + D-Glucosamine 1-phosphate → N-Acetyl-D-glucosamine 1-phosphate + CoA + H+  (cytosol)
   Genes: WP_048838847.1

81. UDP-N-acetylglucosamine diphosphorylase (UAGDP), EC 2.7.7.23
   N-Acetyl-D-glucosamine 1-phosphate + H+ + UTP → Diphosphate + UDP-N-acetyl-D-glucosamine  (cytosol)
   Genes: WP_048838847.1

82. UDP-N-acetylglucosamine 1-carboxyvinyltransferase (UAGCVT), EC 2.5.1.7
   Phosphoenolpyruvate + UDP-N-acetyl-D-glucosamine → Phosphate + UDP-N-acetyl-3-O-(1-carboxyvinyl)-D-glucosamine  (cytosol)
   Genes: WP_048837243.1

83. UDP-N-acetylenolpyruvoylglucosamine reductase (UAPGR), EC 1.3.1.98
   H+ + NADPH + UDP-N-acetyl-3-O-(1-carboxyvinyl)-D-glucosamine → NADP+ + UDP-N-acetylmuramate  (cytosol)
   Genes: WP_048838012.1

84. UDP-N-acetylmuramoyl-L-alanine synthetase (UAMAS), EC 6.3.2.8
   L-Alanine + ATP + UDP-N-acetylmuramate → ADP + H+ + Phosphate + UDP-N-acetylmuramoyl-L-alanine  (cytosol)
   Genes: WP_048838013.1

85. UDP-N-acetylmuramoyl-L-alanyl-D-glutamate synthetase (UAMAGS), EC 6.3.2.9
   ATP + D-Glutamate + UDP-N-acetylmuramoyl-L-alanine → ADP + H+ + Phosphate + UDP-N-acetylmuramoyl-L-alanyl-D-glutamate  (cytosol)
   Genes: WP_048838016.1

86. UDP-N-acetylmuramoyl-L-alanyl-D-glutamyl-meso-2,6-diaminopimelate synthetase (UAAGDS), EC 6.3.2.13
   Meso-2,6-Diaminoheptanedioate + ATP + UDP-N-acetylmuramoyl-L-alanyl-D-glutamate → ADP + H+ + Phosphate + UDP-N-acetylmuramoyl-L-alanyl-D-gamma-glutamyl-meso-2,6-diaminopimelate  (cytosol)
   Genes: WP_048838019.1

87. Alpha-D-glucose cytidylyltransferase (G1PCTYT), EC 2.7.7.33
   CTP + D-Glucose 1-phosphate + H+ ⇌ Diphosphate + CDP-glucose  (cytosol)

88. CDP glucose 4 6 dehydratase (CDPGLC46DH), EC 4.2.1.45
   CDP-glucose → H2O + CDP-4-dehydro-6-deoxy-D-glucose  (cytosol)

89. CDP 4 dehydro 6 deoxyglucose reductase (CDP4D6DGLCRx)
   H+ + NADH + CDP-4-dehydro-6-deoxy-D-glucose → H2O + NAD+ + CDP-4-dehydro-3-6-dideoxy-D-glucose  (cytosol)

90. CDP abequose synthase (CDPABEQS)
   H+ + NADH + CDP-4-dehydro-3-6-dideoxy-D-glucose → NAD+ + CDP-abequose  (cytosol)

91. Abequosyl transferase (UDCPAT)
   CDP-abequose + Undecaprenyl diphosphate galactose-rhamnose-mannose → CDP + H+ + Undecaprenyl diphosphate galactose-rhamnose-mannose-abequose  (cytosol)

92. O-antigen Acetyl-Transferase (OACT)
   Acetyl-CoA + Undecaprenyl diphosphate galactose-rhamnose-mannose-abequose → CoA + Undecaprenyl diphosphate galactose-rhamnose-mannose-abequose-acetyl  (cytosol)

93. Glucose-1-phosphate thymidylyltransferase (G1PTT), EC 2.7.7.24
   DTTP + D-Glucose 1-phosphate + H+ → DTDPglucose + Diphosphate  (cytosol)
   Genes: WP_048838900.1

94. DTDPglucose 4,6-dehydratase (TDPGDH), EC 4.2.1.46
   DTDPglucose → DTDP-4-dehydro-6-deoxy-D-glucose + H2O  (cytosol)
   Genes: WP_048838407.1 or WP_048838899.1

95. DTDP-4-dehydrorhamnose 3,5-epimerase (TDPDRE), EC 5.1.3.13
   DTDP-4-dehydro-6-deoxy-D-glucose → DTDP-4-dehydro-6-deoxy-L-mannose  (cytosol)
   Genes: WP_048838901.1

96. DTDP-4-dehydrorhamnose reductase (TDPDRR), EC 1.1.1.133
   DTDP-4-dehydro-6-deoxy-L-mannose + H+ + NADPH → DTDP-L-rhamnose + NADP+  (cytosol)
   Genes: WP_048838902.1

97. Rhamnosyl transferase (UDCPRT)
   DTDP-L-rhamnose + Undecaprenyl diphosphate galactose → DTDP + H+ + Undecaprenyl diphosphate galactose-rhamnose  (cytosol)

98. Mannosyl transferase (UDCPMT)
   GDP-D-mannose + Undecaprenyl diphosphate galactose-rhamnose → GDP + H+ + Undecaprenyl diphosphate galactose-rhamnose-mannose  (cytosol)

99. UTP-glucose-1-phosphate uridylyltransferase (irreversible) (GALUi), EC 2.7.7.9
   D-Glucose 1-phosphate + H+ + UTP → Diphosphate + UDPglucose  (cytosol)
   Genes: WP_048839320.1

100. UDPglucose 6-dehydrogenase (UDPGD), EC 1.1.1.22
   H2O + 2 NAD+ + UDPglucose → 3 H+ + 2 NADH + UDP-D-glucuronate  (cytosol)
   Genes: WP_048838592.1

101. Glutamine-fructose-6-phosphate transaminase (GF6PTA), EC 2.6.1.16
   D-Fructose 6-phosphate + L-Glutamine → D-Glucosamine 6-phosphate + L-Glutamate  (cytosol)
   Genes: WP_048838846.1

102. Phosphoglucosamine mutase (PGAMT), EC 5.4.2.10
   D-Glucosamine 1-phosphate ⇌ D-Glucosamine 6-phosphate  (cytosol)
   Genes: WP_048839090.1 or WP_048839132.1

103. Glutamate racemase (GLUR), EC 5.1.1.3
   D-Glutamate ⇌ L-Glutamate  (cytosol)
   Genes: WP_048839358.1

104. Mannose-1-phosphate guanylyltransferase (GDP) (MAN1PT2), EC 2.7.7.22
   GDP + H+ + D-Mannose 1-phosphate → GDP-D-mannose + Phosphate  (cytosol)
   Genes: WP_048838787.1

105. Myo-inositol 1-phosphatase (MI1PP), EC 3.1.3.25
   H2O + 1D-myo-Inositol 1-phosphate → Myo-Inositol + Phosphate  (cytosol)
   Genes: WP_048839275.1 or WP_084597584.1

106. Undecaprenyl-diphosphatase (UDCPDP)
   H2O + Undecaprenyl diphosphate → H+ + Phosphate + Undecaprenyl phosphate  (cytosol)
   Genes: WP_048839415.1

107. Undecaprenol-phosphate galactosephosphotransferase (UDCPGT)
   2 H+ + Undecaprenyl phosphate + UDPgalactose → UMP + Undecaprenyl diphosphate galactose  (cytosol)

108. Undecaprenyl-diphosphatase (periplasm) (UDCPDPex)
   H2O + Undecaprenyl diphosphate → H+ + Phosphate + Undecaprenyl phosphate  (extracellular space)
   Genes: WP_048839415.1

Genes: WP_048838484.1, WP_048837704.1, WP_048838418.1, WP_048839272.1, WP_048839679.1, WP_048837854.1, WP_048838780.1, WP_084597641.1, WP_048838011.1, WP_048839294.1, WP_048837867.1, WP_048837868.1, WP_048837377.1, WP_048838847.1, WP_048838900.1, WP_048839320.1, WP_048838846.1, WP_048839358.1, WP_048838787.1, WP_048839275.1, WP_084597584.1, WP_048838017.1, WP_048839090.1, WP_048839132.1, WP_048838901.1, WP_048838902.1, WP_048838407.1, WP_048838899.1, WP_048838019.1, WP_048837243.1, WP_048838014.1, WP_048838016.1, WP_048838013.1, WP_048838012.1, WP_048839415.1, WP_048838592.1, WP_048838018.1